A KEGG organism pathway
Organism: Clostridioides difficile 630 (Prokaryotes > Bacteria > Clostridia > Clostridioides)
Derived from the reference map by orthology, which does not show that the pathway is active here.

[Reactions]
  UDP-glucose => UDP-glucuronate. UDP-glucose + H2O + 2 NAD+ <=> UDP-glucuronate + 2 NADH + 2 H+ (R00286, EC 1.1.1.22). Catalysed by UDPglucose 6-dehydrogenase: rkpK (CD630_27710).
  UDP-N-acetyl-alpha-D-glucosamine <=> UDP-N-acetyl-D-mannosamine (R00420, EC 5.1.3.14). Catalysed by UDP-N-acetylglucosamine 2-epimerase (non-hydrolysing): mnaA (CD630_10330).
  D-Mannose 1-phosphate <=> GDP-mannose. GTP + D-Mannose 1-phosphate <=> Diphosphate + GDP-mannose (R00885, EC 2.7.7.13). Catalysed by mannose-1-phosphate guanylyltransferase: manC (CD630_27790).
  D-Glucose 1-phosphate <=> UDP-glucose. UTP + D-Glucose 1-phosphate <=> Diphosphate + UDP-glucose (R00289, EC 2.7.7.9). Catalysed by UTP--glucose-1-phosphate uridylyltransferase: gtaB1 (CD630_34880), gtaB (CD630_27150).
  N-Acetyl-alpha-D-glucosamine 1-phosphate => UDP-N-acetyl-alpha-D-glucosamine. UTP + N-Acetyl-alpha-D-glucosamine 1-phosphate <=> Diphosphate + UDP-N-acetyl-alpha-D-glucosamine (R00416, EC 2.7.7.23). Catalysed by bifunctional UDP-N-acetylglucosamine pyrophosphorylase / glucosamine-1-phosphate N-acetyltransferase: glmU (CD630_35150).

[Other genes on the map]
  galE (CD630_27140): UDP-glucose 4-epimerase [K01784; EC 5.1.3.2]
  pmi (CD630_24910): Mannose-6-phosphate isomerase (Phosphomannose isomerase) (PMI) (Phosphohexomutase) [K01809; EC 5.3.1.8]

This pathway is O-Antigen nucleotide sugar biosynthesis - Clostridioides difficile 630.
KEGG pathway cdf00541
Class: Metabolism > Glycan biosynthesis and metabolism
